Porphyrin metabolism - Herbaspirillum hiltneri
KEGG pathway hht00860
Organism: Herbaspirillum hiltneri (Prokaryotes > Bacteria > Betaproteobacteria > Herbaspirillum)
The steps and any description are KEGG's general ones. This genome's genes are matched to them by orthology.
Class: Metabolism > Metabolism of cofactors and vitamins

Porphyrins are a group of chemical compounds with the backbone ring structure consisting of four linked pyrrole units. Metal complexes of porphyrins, as well as those of corrinoids with the one-carbon shorter ring structure, play important biological roles. They include iron-containing heme, magnesium-containing chlorophyll, nickel-containing coenzyme F430 and cobalt-containing cobamide (such as vitamin B12 coenzyme) as shown in this map.

## Heme biosynthesis, plants and bacteria, glutamate => heme (module M00121, complete in this genome)
(1) L-Glutamate => L-Glutamyl-tRNA(Glu). tRNA(Glu) + L-Glutamate + ATP <=> L-Glutamyl-tRNA(Glu) + Diphosphate + AMP (R05578, EC 6.1.1.17). Catalysed by glutamyl-tRNA synthetase: F506_14965.
(2) L-Glutamyl-tRNA(Glu) => (S)-4-Amino-5-oxopentanoate. L-Glutamyl-tRNA(Glu) + NADPH + H+ <=> (S)-4-Amino-5-oxopentanoate + tRNA(Glu) + NADP+ (R04109, EC 1.2.1.70). Catalysed by glutamyl-tRNA reductase: F506_03040.
(3) (S)-4-Amino-5-oxopentanoate => 5-Aminolevulinate. 5-Aminolevulinate <=> (S)-4-Amino-5-oxopentanoate (R02272, EC 5.4.3.8). Catalysed by glutamate-1-semialdehyde 2,1-aminomutase: F506_02230.
(4) 5-Aminolevulinate => Porphobilinogen. 2 5-Aminolevulinate <=> Porphobilinogen + 2 H2O (R00036, EC 4.2.1.24). Catalysed by porphobilinogen synthase: F506_21485.
(5) Porphobilinogen => Hydroxymethylbilane. 4 Porphobilinogen + H2O <=> Hydroxymethylbilane + 4 Ammonia (R00084, EC 2.5.1.61). Catalysed by hydroxymethylbilane synthase: F506_09175.
(6) Hydroxymethylbilane => Uroporphyrinogen III. Hydroxymethylbilane <=> Uroporphyrinogen III + H2O (R03165, EC 4.2.1.75). Catalysed by uroporphyrinogen-III synthase: F506_09180.
(7) Uroporphyrinogen III => Coproporphyrinogen III. Uroporphyrinogen III <=> Coproporphyrinogen III + 4 CO2 (R03197, EC 4.1.1.37). Catalysed by uroporphyrinogen decarboxylase: F506_03800.
(8) Coproporphyrinogen III => Protoporphyrinogen IX. Coproporphyrinogen III + Oxygen <=> Protoporphyrinogen IX + 2 CO2 + 2 H2O (R03220, EC 1.3.3.3). Catalysed by coproporphyrinogen III oxidase: F506_07495. Alternatively: Coproporphyrinogen III + 2 S-Adenosyl-L-methionine <=> Protoporphyrinogen IX + 2 CO2 + 2 L-Methionine + 2 5'-Deoxyadenosine (R06895, EC 1.3.98.3). Catalysed by oxygen-independent coproporphyrinogen III oxidase: F506_12710.
(9) Protoporphyrinogen IX => Protoporphyrin. Protoporphyrinogen IX + 3 Acceptor <=> Protoporphyrin + 3 Reduced acceptor (R12605, EC 1.3.99.-). Catalysed by protoporphyrinogen IX oxidase: F506_06240, F506_11420.
(10) Protoporphyrin => Heme. Protoporphyrin + Fe2+ <=> Heme + 2 H+ (R00310, EC 4.98.1.1). Catalysed by protoporphyrin/coproporphyrin ferrochelatase: F506_06350.

## Further reactions
* Uroporphyrinogen III => Precorrin 2. 2 S-Adenosyl-L-methionine + Uroporphyrinogen III <=> 2 S-Adenosyl-L-homocysteine + Precorrin 2 (R03194, EC 2.1.1.107). Catalysed by uroporphyrin-III C-methyltransferase: F506_15105; uroporphyrin-III C-methyltransferase: F506_09185.
* Coproporphyrin III => Fe-coproporphyrin III. Fe-coproporphyrin III + 2 H+ <=> Coproporphyrin III + Fe2+ (R11329, EC 4.99.1.9). Catalysed by protoporphyrin/coproporphyrin ferrochelatase: F506_06350.
* Uroporphyrinogen I => Coproporphyrinogen I. Uroporphyrinogen I <=> Coproporphyrinogen I + 4 CO2 (R04972, EC 4.1.1.37). Catalysed by uroporphyrinogen decarboxylase: F506_03800.
* Heme => Heme O. Heme + H2O + trans,trans-Farnesyl diphosphate <=> Heme O + Diphosphate (R07411, EC 2.5.1.141). Catalysed by heme o synthase: F506_03410.
* Heme O => Heme A. Heme O + H2O + 2 Acceptor <=> Heme A + 2 Reduced acceptor (R07412, EC 1.17.99.9). Catalysed by heme a synthase: F506_03405.

## Modules complete in this genome
* Heme biosynthesis, plants and bacteria, glutamate => heme (M00121)
* Cobalamin biosynthesis, cobyrinate a,c-diamide => cobalamin (M00122)
